Pathway: Cyanoamino acid metabolism - Cetobacterium somerae
KEGG pathway csom00460
Organism: Cetobacterium somerae (Prokaryotes > Bacteria > Fusobacteriota > Cetobacterium)
Derived from the reference map by orthology, which does not show that the pathway is active here.
Class: Metabolism > Metabolism of other amino acids

[Reactions]
  L-Aspartate => L-Asparagine. ATP + L-Aspartate + Ammonia <=> AMP + Diphosphate + L-Asparagine (R00483, EC 6.3.1.1). Catalysed by aspartate--ammonia ligase: asnA (MKD34_10705).
  L-Asparagine => L-Aspartate. L-Asparagine + H2O <=> L-Aspartate + Ammonia (R00485, EC 3.5.1.1). Catalysed by L-asparaginase: MKD34_03190.
  Glycine <=> L-Serine. 5,10-Methylenetetrahydrofolate + Glycine + H2O <=> Tetrahydrofolate + L-Serine (R00945, EC 2.1.2.1). Catalysed by glycine hydroxymethyltransferase: MKD34_11230.
